A KEGG organism pathway
Organism: Onychostruthus taczanowskii (white-rumped snowfinch) (Eukaryotes > Animals > Birds > Passeriformes)
Projected from a reference pathway through KEGG orthologs, so not all of it need apply to this organism.

[Reaction sequence 1 (genes listed for only part of it)]
1) L-Methionine => S-Adenosyl-L-methionine. Orthophosphate + Diphosphate + S-Adenosyl-L-methionine <=> ATP + L-Methionine + H2O (R00177, EC 2.5.1.6). Catalysed by S-adenosylmethionine synthetase: MAT2B (121332290), MAT1A (121336103), MAT2A (121346669).
2) S-Adenosyl-L-methionine => S-Adenosylmethioninamine. S-Adenosyl-L-methionine + H+ <=> S-Adenosylmethioninamine + CO2 (R00178, EC 4.1.1.50). Catalysed by S-adenosylmethionine decarboxylase: AMD1 (121341381).
3) S-Adenosylmethioninamine => 5'-Methylthioadenosine. S-Adenosylmethioninamine + Putrescine <=> 5'-Methylthioadenosine + Spermidine (R01920, EC 2.5.1.16). Catalysed by spermidine synthase: SRM (121343923).
4) 5'-Methylthioadenosine => 5-Methylthio-D-ribose. Reaction R01401. No gene is listed for this step.
5) 5-Methylthio-D-ribose => S-Methyl-5-thio-D-ribose 1-phosphate. Reaction R04143. No gene is listed for this step.
  Alternative to steps 4-5: 5'-Methylthioadenosine => S-Methyl-5-thio-D-ribose 1-phosphate. 5'-Methylthioadenosine + Orthophosphate <=> Adenine + S-Methyl-5-thio-D-ribose 1-phosphate (R01402, EC 2.4.2.28). Catalysed by 5'-methylthioadenosine phosphorylase: MTAP (121332699); purine-nucleoside/S-methyl-5'-thioadenosine phosphorylase / adenosine deaminase: LACC1 (121337342).
6) S-Methyl-5-thio-D-ribose 1-phosphate <=> S-Methyl-5-thio-D-ribulose 1-phosphate (R04420, EC 5.3.1.23). Catalysed by methylthioribose-1-phosphate isomerase: MRI1 (121346069).
7) S-Methyl-5-thio-D-ribulose 1-phosphate => 2,3-Diketo-5-methylthiopentyl-1-phosphate. S-Methyl-5-thio-D-ribulose 1-phosphate <=> 2,3-Diketo-5-methylthiopentyl-1-phosphate + H2O (R07392, EC 4.2.1.109). Catalysed by methylthioribulose-1-phosphate dehydratase: APIP (121344839).
8) 2,3-Diketo-5-methylthiopentyl-1-phosphate => 2-Hydroxy-3-keto-5-methylthiopentenyl-1-phosphate. Reaction R07393. No gene is listed for this step.
9) 2-Hydroxy-3-keto-5-methylthiopentenyl-1-phosphate => 1,2-Dihydroxy-5-(methylthio)pent-1-en-3-one. Reaction R07394. No gene is listed for this step.
  Alternative to steps 8-9: 2,3-Diketo-5-methylthiopentyl-1-phosphate => 1,2-Dihydroxy-5-(methylthio)pent-1-en-3-one. 2,3-Diketo-5-methylthiopentyl-1-phosphate + H2O <=> 1,2-Dihydroxy-5-(methylthio)pent-1-en-3-one + Orthophosphate (R07395, EC 3.1.3.77). Catalysed by enolase-phosphatase E1: ENOPH1 (121339872).
10) 1,2-Dihydroxy-5-(methylthio)pent-1-en-3-one => 4-Methylthio-2-oxobutanoic acid. 1,2-Dihydroxy-5-(methylthio)pent-1-en-3-one + Oxygen <=> 4-Methylthio-2-oxobutanoic acid + Formate (R07364, EC 1.13.11.54). Catalysed by 1,2-dihydroxy-3-keto-5-methylthiopentene dioxygenase: ADI1 (121345215).
11) 4-Methylthio-2-oxobutanoic acid => L-Methionine. 4-Methylthio-2-oxobutanoic acid + L-Glutamate <=> L-Methionine + 2-Oxoglutarate (R07396, EC 2.6.1.5). Catalysed by tyrosine aminotransferase: TAT (121333749).

[Reaction sequence 2]
1) L-Methionine => S-Adenosyl-L-methionine. Reaction R00177 (MAT2B, MAT1A, MAT2A), as in step 1 of reaction sequence 1.
2) S-Adenosyl-L-methionine => S-Adenosyl-L-homocysteine. S-Adenosyl-L-methionine + DNA cytosine <=> S-Adenosyl-L-homocysteine + 5-Methylcytosine in DNA (R04858, EC 2.1.1.37). Catalysed by DNA (cytosine-5)-methyltransferase 1: 121340081; DNA (cytosine-5)-methyltransferase 3: DNMT3A (121339530).
3) S-Adenosyl-L-homocysteine => L-Homocysteine. S-Adenosyl-L-homocysteine + H2O <=> Adenosine + L-Homocysteine (R00192, EC 3.13.2.1). Catalysed by adenosylhomocysteinase: AHCYL2 (121334189), AHCY (121343814), AHCYL1 (121345527).
4) L-Serine + L-Homocysteine => L-Cystathionine. L-Serine + L-Homocysteine <=> L-Cystathionine + H2O (R01290, EC 4.2.1.22). Catalysed by cystathionine beta-synthase: 121333468, 121333561.

[Further reactions]
  L-Cystathionine => L-Homocysteine. L-Cystathionine + H2O <=> L-Homocysteine + Ammonia + Pyruvate (R01286, EC 4.4.1.13). Catalysed by kynurenine---oxoglutarate transaminase / cysteine-S-conjugate beta-lyase / glutamine---phenylpyruvate transaminase: KYAT1 (121337043), KYAT3 (121345082).
  L-Homocysteine => L-Methionine. 5-Methyltetrahydrofolate + L-Homocysteine <=> Tetrahydrofolate + L-Methionine (R00946, EC 2.1.1.13). Catalysed by 5-methyltetrahydrofolate--homocysteine methyltransferase: MTR (121340798).
  L-Cystathionine <=> L-Cysteine. L-Cystathionine + H2O <=> L-Cysteine + Ammonia + 2-Oxobutanoate (R01001, EC 4.4.1.1). Catalysed by cystathionine gamma-lyase: 121332660, CTH (121332662).
  4-Methylthio-2-oxobutanoic acid => L-Methionine. L-Methionine + H2O + Oxygen <=> 4-Methylthio-2-oxobutanoic acid + Ammonia + Hydrogen peroxide (R00648, EC 1.4.3.2). Catalysed by L-amino-acid oxidase: IL4I1 (121338701).
  S-Adenosyl-L-methionine => S-Adenosyl-L-homocysteine. S-Adenosyl-L-methionine + Glycine <=> S-Adenosyl-L-homocysteine + Sarcosine (R00367, EC 2.1.1.20). Catalysed by glycine N-methyltransferase: GNMT (121346383).
  S-Adenosylmethioninamine => 5'-Methylthioadenosine. S-Adenosylmethioninamine + Spermidine <=> 5'-Methylthioadenosine + Spermine (R02869, EC 2.5.1.22). Catalysed by spermine synthase: SMS (121333493).
  1,2-Dihydroxy-5-(methylthio)pent-1-en-3-one => 3-(Methylthio)propanoate. 1,2-Dihydroxy-5-(methylthio)pent-1-en-3-one + Oxygen <=> 3-(Methylthio)propanoate + Formate + CO (R07363, EC 1.13.11.53). Catalysed by 1,2-dihydroxy-3-keto-5-methylthiopentene dioxygenase: ADI1.
  L-Homocysteine => L-Methionine. Betaine + L-Homocysteine <=> N,N-Dimethylglycine + L-Methionine (R02821, EC 2.1.1.5). Catalysed by betaine-homocysteine S-methyltransferase: 121341255.
  2-Oxobutanoate <=> (S)-2-Aminobutanoate. (S)-2-Aminobutanoate + 2-Oxoglutarate <=> 2-Oxobutanoate + L-Glutamate (R10991, EC 2.6.1.42). Catalysed by branched-chain amino acid aminotransferase: BCAT1 (121332914).
  (S)-2-Aminobutanoate => gamma-L-Glutamyl-L-2-aminobutyrate. ATP + L-Glutamate + (S)-2-Aminobutanoate <=> ADP + Orthophosphate + gamma-L-Glutamyl-L-2-aminobutyrate (R10993, EC 6.3.2.2). Catalysed by glutamate---cysteine ligase catalytic subunit: GCLC (121339090); glutamate---cysteine ligase regulatory subunit: GCLM (121344936).
  gamma-L-Glutamyl-L-2-aminobutyrate => Ophthalmate. ATP + gamma-L-Glutamyl-L-2-aminobutyrate + Glycine <=> ADP + Orthophosphate + Ophthalmate (R10994, EC 6.3.2.3). Catalysed by glutathione synthase: GSS (121343803).
  2-Oxobutanoate <=> (S)-2-Aminobutanoate. L-Alanine + 2-Oxobutanoate <=> Pyruvate + (S)-2-Aminobutanoate (R10992, EC 2.6.1.44). Catalysed by alanine-glyoxylate transaminase / (R)-3-amino-2-methylpropionate-pyruvate transaminase: AGXT2 (121343622).
  L-Cysteine <=> Pyruvate. L-Cysteine + H2O <=> Hydrogen sulfide + Pyruvate + Ammonia (R00782, EC 4.4.1.1, 4.4.1.13). Catalysed by kynurenine---oxoglutarate transaminase / cysteine-S-conjugate beta-lyase / glutamine---phenylpyruvate transaminase: KYAT1, KYAT3; cystathionine gamma-lyase: 121332660, CTH.
  L-Cysteine => 3-Sulfino-L-alanine. L-Cysteine + Oxygen <=> 3-Sulfino-L-alanine (R00893, EC 1.13.11.20). Catalysed by cysteine dioxygenase: CDO1 (121333669).
  3-Sulfino-L-alanine => 3-Sulfinylpyruvate. 3-Sulfino-L-alanine + 2-Oxoglutarate <=> 3-Sulfinylpyruvate + L-Glutamate (R02619, EC 2.6.1.1). Catalysed by aspartate aminotransferase, cytoplasmic: GOT1 (121341867); aspartate aminotransferase, mitochondrial: GOT2 (121333875).
  L-Cysteine <=> Mercaptopyruvate. L-Cysteine + 2-Oxoglutarate <=> Mercaptopyruvate + L-Glutamate (R00895, EC 2.6.1.3). Catalysed by cysteine transaminase: CISD1 (121336123).
  Mercaptopyruvate => 3-Mercaptolactate. 3-Mercaptolactate + NAD+ <=> Mercaptopyruvate + NADH + H+ (R03104, EC 1.1.1.27). Catalysed by L-lactate dehydrogenase: LDHB (121332071), 121341510.
  Mercaptopyruvate => Pyruvate. Mercaptopyruvate + Thioredoxin <=> Hydrogen sulfide + Pyruvate + Thioredoxin disulfide (R03105, EC 2.8.1.2). Catalysed by thiosulfate/3-mercaptopyruvate sulfurtransferase: MPST (121342295), 121342296.
  L-Cysteine <=> Mercaptopyruvate. L-Cysteine + 2-Oxoglutarate <=> Mercaptopyruvate + Glutamate (R00896, EC 2.6.1.1). Catalysed by aspartate aminotransferase, cytoplasmic: GOT1; aspartate aminotransferase, mitochondrial: GOT2.
  L-Cysteate <=> 3-Sulfopyruvate. L-Cysteate + 2-Oxoglutarate <=> 3-Sulfopyruvate + L-Glutamate (R02433, EC 2.6.1.1). Catalysed by aspartate aminotransferase, cytoplasmic: GOT1; aspartate aminotransferase, mitochondrial: GOT2.
  L-Cystine => Thiocysteine. L-Cystine + H2O <=> Pyruvate + Ammonia + Thiocysteine (R02408, EC 4.4.1.1, 4.4.1.13). Catalysed by kynurenine---oxoglutarate transaminase / cysteine-S-conjugate beta-lyase / glutamine---phenylpyruvate transaminase: KYAT1, KYAT3; cystathionine gamma-lyase: 121332660, CTH.
  L-Serine => Dehydroalanine. L-Serine <=> Dehydroalanine + H2O (R00590, EC 4.3.1.17). Catalysed by L-serine/L-threonine ammonia-lyase: SDSL (121344396).
  O-Phospho-L-serine <=> 3-Phosphonooxypyruvate. O-Phospho-L-serine + 2-Oxoglutarate <=> 3-Phosphonooxypyruvate + L-Glutamate (R04173, EC 2.6.1.52). Catalysed by phosphoserine aminotransferase: PSAT1 (121331662).
  3-Phosphonooxypyruvate <=> 3-Phospho-D-glycerate. 3-Phospho-D-glycerate + NAD+ <=> 3-Phosphonooxypyruvate + NADH + H+ (R01513, EC 1.1.1.95). Catalysed by D-3-phosphoglycerate dehydrogenase / 2-oxoglutarate reductase: PHGDH (121344268).
  (2R)-3-Sulfolactate <=> 3-Sulfopyruvate. (2R)-3-Sulfolactate + NAD+ <=> 3-Sulfopyruvate + NADH + H+ (R07136, EC 1.1.1.37). Catalysed by malate dehydrogenase: MDH1 (121335735); malate dehydrogenase: MDH2 (121345894).

This pathway is Cysteine and methionine metabolism - Onychostruthus taczanowskii (white-rumped snowfinch).
KEGG pathway otc00270
Class: Metabolism > Amino acid metabolism

[Modules complete in this genome]
  Methionine degradation (M00035)
  Methionine salvage pathway (M00034)
  Cysteine biosynthesis, homocysteine + serine => cysteine (M00338)
